EMBL GEMs Paenibacillus sanguinis 2301083 DSM 16941: Mannan Metabolism
Organism: Paenibacillus sanguinis 2301083 DSM 16941
3 reactions and 1 gene.
The model file names no subsystems; reactions are grouped by the subsystem or pathway that their identifiers have in BiGG, VMH, KEGG or MetaCyc, so a group may be only a fragment of its pathway.

reaction | equation | compartment | EC | gene rule | PMID
Mannase | H2O + Mannotetraose => D-Mannose + Mannotriose (beta-1,4) | cytosol | - | WP_018751688.1 | -
Mannase | H2O + Mannotriose (beta-1,4) => D-Mannose + Mannobiose (beta-1,4) | cytosol | - | WP_018751688.1 | -
Mannase | H2O + Mannobiose (beta-1,4) => 2 D-Mannose | cytosol | - | WP_018751688.1 | -